MapMan bin: Cellular respiration > oxidative phosphorylation > NADH dehydrogenase complex > non-core modules > alpha subcomplex > component NDUFA8
Species: Trifolium pratense
Database: MapMan bin assignment (PLAZA 5.0)
Identifier: 2.4.1.4.1.7
Parent bin: Cellular respiration > oxidative phosphorylation > NADH dehydrogenase complex > non-core modules > alpha subcomplex

Genes assigned to this bin (1):
- TPR.G36608
